Coenzyme A biosynthesis in Desulfurivibrio alkaliphilus AHT 2

Class: Cofactor biosynthesis. Proteins placed by automatic annotation (unreviewed entries).

Sub-pathway: CoA from (R)-pantothenate
Step 1 of 5: pantothenate kinase (EC 2.7.1.33). Genes: coaX (DaAHT2_0303, D6Z6Q5)
  (R)-pantothenate + ATP = (R)-4'-phosphopantothenate + ADP + H(+) [RHEA:16373]
Step 3 of 5: phosphopantothenoylcysteine decarboxylase (EC 4.1.1.36); phosphopantothenate--cysteine ligase (CTP) (EC 6.3.2.5). Genes: coaBC (DaAHT2_0555, D6Z0N2)
  N-[(R)-4-phosphopantothenoyl]-L-cysteine + H(+) = (R)-4'-phosphopantetheine + CO2 [RHEA:16793]
  (R)-4'-phosphopantothenate + L-cysteine + CTP = N-[(R)-4-phosphopantothenoyl]-L-cysteine + CMP + diphosphate + H(+) [RHEA:19397]
Step 4 of 5: pantetheine-phosphate adenylyltransferase (EC 2.7.7.3). Genes: coaD (DaAHT2_0546, D6Z0M3)
  (R)-4'-phosphopantetheine + ATP + H(+) = 3'-dephospho-CoA + diphosphate [RHEA:19801]
Step 5 of 5: dephospho-CoA kinase (EC 2.7.1.24). Genes: coaE (DaAHT2_0605, D6Z156)
  3'-dephospho-CoA + ATP = ADP + CoA + H(+) [RHEA:18245]
